MapMan bin: Cell wall organisation > cell wall proteins > hydroxyproline-rich glycoprotein activities > arabinogalactan-protein activities
Species: Petunia axillaris
Database: MapMan bin assignment (PLAZA 5.0)
Identifier: 21.4.1.1
Parent bin: Cell wall organisation > cell wall proteins > hydroxyproline-rich glycoprotein activities
Child terms with annotated genes: Cell wall organisation > cell wall proteins > hydroxyproline-rich glycoprotein activities > arabinogalactan-protein activities > classical arabinogalactan protein (8); Cell wall organisation > cell wall proteins > hydroxyproline-rich glycoprotein activities > arabinogalactan-protein activities > lysine-rich arabinogalactan protein (1); Cell wall organisation > cell wall proteins > hydroxyproline-rich glycoprotein activities > arabinogalactan-protein activities > Fasciclin-type arabinogalactan protein (FLA) (19); Cell wall organisation > cell wall proteins > hydroxyproline-rich glycoprotein activities > arabinogalactan-protein activities > Xylogen-type arabinogalactan protein (XYP/XYLP) (18); Cell wall organisation > cell wall proteins > hydroxyproline-rich glycoprotein activities > arabinogalactan-protein activities > arabinogalactan protein glycosylation (7)

Cell wall organisation > cell wall proteins > hydroxyproline-rich glycoprotein activities > arabinogalactan-protein activities > classical arabinogalactan protein (8):
Peaxi162Scf00569g00012, Peaxi162Scf00237g00002, Peaxi162Scf00041g01724, Peaxi162Scf00270g00089, Peaxi162Scf00092g00152, Peaxi162Scf00160g01234, Peaxi162Scf00030g00252, Peaxi162Scf01164g00024

Cell wall organisation > cell wall proteins > hydroxyproline-rich glycoprotein activities > arabinogalactan-protein activities > lysine-rich arabinogalactan protein (1):
Peaxi162Scf00264g00510

Cell wall organisation > cell wall proteins > hydroxyproline-rich glycoprotein activities > arabinogalactan-protein activities > Fasciclin-type arabinogalactan protein (FLA) (19):
Peaxi162Scf00006g00031, Peaxi162Scf00007g00153, Peaxi162Scf00021g00132, Peaxi162Scf00045g00165, Peaxi162Scf00045g00167, Peaxi162Scf00045g02010, Peaxi162Scf00047g02040, Peaxi162Scf00182g00014, Peaxi162Scf00182g00119, Peaxi162Scf00189g00005, Peaxi162Scf00203g00081, Peaxi162Scf00205g00023, Peaxi162Scf00225g00017, Peaxi162Scf00270g01119, Peaxi162Scf00687g00041, Peaxi162Scf00774g00007, Peaxi162Scf00802g00014, Peaxi162Scf01164g00024, Peaxi162Scf02035g00031

Cell wall organisation > cell wall proteins > hydroxyproline-rich glycoprotein activities > arabinogalactan-protein activities > Xylogen-type arabinogalactan protein (XYP/XYLP) (18):
Peaxi162Scf00001g10028 Peaxi162Scf00003g03626 Peaxi162Scf00092g00032 Peaxi162Scf00092g00324 Peaxi162Scf00100g00081 Peaxi162Scf00131g00119 Peaxi162Scf00131g00121 Peaxi162Scf00152g01116 Peaxi162Scf00258g00928 Peaxi162Scf00402g00511 Peaxi162Scf00402g00931 Peaxi162Scf00526g00719 Peaxi162Scf00552g00310 Peaxi162Scf00783g00014 Peaxi162Scf00783g00133 Peaxi162Scf00978g00116 Peaxi162Scf01158g00312 Peaxi162Scf01158g00313

Cell wall organisation > cell wall proteins > hydroxyproline-rich glycoprotein activities > arabinogalactan-protein activities > arabinogalactan protein glycosylation (7):
Peaxi162Scf00136g01214, Peaxi162Scf00689g00542, Peaxi162Scf00209g00936, Peaxi162Scf00904g00474, Peaxi162Scf00009g00624, Peaxi162Scf00074g01331, Peaxi162Scf00154g00613
